Ascorbate biosynthesis

Organism: Salvia hispanica
Source: Plant Reactome R-SHI-1119410; GO: L-ascorbic acid biosynthetic process (GO:0019853)

Inferred computationally, by protein orthology, from the curated rice pathway; names of forms and residue numbers follow that pathway's proteins.

Parent pathway: Cofactor biosyntheses

Steps, following the curated links (steps without a link are placed after those that make their inputs):

Reaction 1: Conversion of G6P to F6P
Outputs: Fru(6)P
Takes place in: cytosol
Enzyme or catalyst: glucose 6-phosphate isomerases, glucose-6-phosphate isomerase activity (EC 5.3.1.9)
Where:
  Fru(6)P = beta-D-fructofuranose 6-phosphate(2-)
  glucose 6-phosphate isomerases = any of g22347
Leads to: step 2
Leads on, in another pathway, to: mannose-6-phosphate->fructose-6-phosphate (in Mannose degradation)

Reaction 2: Conversion of F6P to M6P
Inputs: Fru(6)P
Outputs: Man6P
Takes place in: cytosol
Enzyme or catalyst: Homologues of mannose-6-phosphate isomerase, mannose-6-phosphate isomerase activity (EC 5.3.1.8)
Where:
  Man6P = D-mannopyranose 6-phosphate(2-)
  Homologues of mannose-6-phosphate isomerase = any of g14530, g26151
Follows, from another pathway: Mannokinase (in GDP-mannose metabolism)
Leads to: step 3

Reaction 3: Conversion of M6P to M1P
Inputs: Man6P
Outputs: alpha-D-mannose 1-phosphate
Takes place in: cytosol
Enzyme or catalyst: g21199, phosphomannomutase activity (EC 5.4.2.8)
Follows, from another pathway: Mannokinase (in GDP-mannose metabolism)
Leads to: step 4

Reaction 4: Conversion of M1P to GDP-mannose
Inputs: alpha-D-mannose 1-phosphate + GTP
Outputs: GDP-Man + PPi
Takes place in: cytosol
Enzyme or catalyst: Homologues of mannose-1-phosphate guanyltransferase, mannose-1-phosphate guanylyltransferase (GTP) activity (EC 2.7.7.13)
Where:
  GDP-Man = GDP-alpha-D-mannose(2-)
  Homologues of mannose-1-phosphate guanyltransferase = any of g7210, g27696, g24205
Leads to: step 5

Reaction 5: Conversion of GDP-mannose to GDP-galactose
Inputs: GDP-Man
Outputs: GDP-L-galactose
Takes place in: cytosol
Enzyme or catalyst: Homologues of GDP-D-mannose-3,5-epimerase, GDP-mannose 3,5-epimerase activity (EC 5.1.3.18)
Where:
  Homologues of GDP-D-mannose-3,5-epimerase = any of g27407, g27405

Reaction 6: Conversion of G1P to L-Gal
Inputs: alpha-L-galactose-1-phosphate [cytosol] + H2O
Outputs: L-galactose [cytosol] + Pi [cytosol]
Enzyme or catalyst: g25753 [cytosol], L-galactose-1-phosphate phosphatase activity
Where:
  alpha-L-galactose-1-phosphate = beta-L-galactose 1-phosphate
  L-galactose = alpha-L-galactose

Reaction 7: Formation of ascorbate from L-galactono-1,4-lactone
Inputs: 2 ferricytochrome c [mitochondrial inner membrane] + L-galactono-1,4-lactone [cytosol]
Outputs: 2 ferrocytochrome c [mitochondrial inner membrane] + 3 H+ [mitochondrial intermembrane space] + AscH- [cytosol]
Enzyme or catalyst: g45203 [mitochondrial inner membrane], galactonolactone dehydrogenase activity (EC 1.3.2.3)
Where:
  AscH- = L-ascorbate

Genes (11): g14530, g21199, g22347, g24205, g25753, g26151, g27405, g27407, g27696, g45203, g7210